Organism: Paraprevotella clara YIT 11840. Proteins placed by automatic annotation (unreviewed entries).

Member: aldose 1-epimerase (EC 5.1.3.3). Genes: HMPREF9441_01617 (G5SQH8), HMPREF9441_02882 (G5SU27), HMPREF9441_02885 (G5SU30)
  alpha-D-glucose = beta-D-glucose [RHEA:10264]

Pathway: hexose metabolism (carbohydrate metabolism) in Paraprevotella clara YIT 11840.
